A KEGG organism pathway
Organism: Shinella oryzae (Prokaryotes > Bacteria > Alphaproteobacteria > Shinella)
Genes are placed on KEGG's reference pathway by orthology. The organism may not use every step.
Only part of this genome's gene assignments is listed here.

Reaction sequence 1 (genes listed for only part of it):
1) Betaine => N,N-Dimethylglycine. Reaction R13016.
2) N,N-Dimethylglycine => Sarcosine. Reaction R01564 or R01565 or R13028.
3) Sarcosine => Glycine. Sarcosine + H2O + Oxygen <=> Glycine + Formaldehyde + Hydrogen peroxide (R00610, EC 1.5.3.1). Catalysed by sarcosine oxidase, subunit alpha: K6301_12000; sarcosine oxidase, subunit gamma: K6301_11995. Alternatively: Sarcosine + Tetrahydrofolate + Oxygen <=> Glycine + 5,10-Methylenetetrahydrofolate + Hydrogen peroxide (R12967, EC 1.5.3.24). Catalysed by sarcosine oxidase, subunit alpha: K6301_12000; sarcosine oxidase, subunit gamma: K6301_11995.
4) Glycine <=> L-Serine. 5,10-Methylenetetrahydrofolate + Glycine + H2O <=> Tetrahydrofolate + L-Serine (R00945, EC 2.1.2.1). Catalysed by glycine hydroxymethyltransferase: K6301_05000.
5) L-Serine => Pyruvate. L-Serine <=> Pyruvate + Ammonia (R00220, EC 4.3.1.19). Catalysed by threonine dehydratase: ilvA (K6301_07125), eutB (K6301_18995).

Reaction sequence 2:
1) 3-Phospho-D-glycerate <=> 3-Phosphonooxypyruvate. 3-Phospho-D-glycerate + NAD+ <=> 3-Phosphonooxypyruvate + NADH + H+ (R01513, EC 1.1.1.95). Catalysed by D-3-phosphoglycerate dehydrogenase / 2-oxoglutarate reductase: K6301_23380.
2) 3-Phosphonooxypyruvate <=> O-Phospho-L-serine. O-Phospho-L-serine + 2-Oxoglutarate <=> 3-Phosphonooxypyruvate + L-Glutamate (R04173, EC 2.6.1.52). Catalysed by phosphoserine aminotransferase: K6301_11465.
3) O-Phospho-L-serine => L-Serine. O-Phospho-L-serine + H2O <=> L-Serine + Orthophosphate (R00582, EC 3.1.3.3). Catalysed by phosphoserine phosphatase: serB (K6301_08940).

Reaction sequence 3:
1) Glycine + Lipoylprotein <=> [Protein]-S8-aminomethyldihydrolipoyllysine + CO2 (R03425, EC 1.4.4.2). Catalysed by glycine cleavage system P protein (glycine dehydrogenase): gcvP (K6301_07585).
2) [Protein]-S8-aminomethyldihydrolipoyllysine + Tetrahydrofolate <=> Dihydrolipoylprotein + 5,10-Methylenetetrahydrofolate + Ammonia (R04125, EC 2.1.2.10). Catalysed by glycine cleavage system T protein (aminomethyltransferase): gcvT (K6301_07575).
3) Dihydrolipoylprotein => Lipoylprotein. Dihydrolipoylprotein + NAD+ <=> Lipoylprotein + NADH + H+ (R03815, EC 1.8.1.4). Catalysed by dihydrolipoyl dehydrogenase: lpdA (K6301_07295), lpdA (K6301_13605), lpdA (K6301_17640).
4) From the substrate of step 2: Glycine + Tetrahydrofolate => Ammonia + 5,10-Methylenetetrahydrofolate. Glycine + Tetrahydrofolate + NAD+ <=> 5,10-Methylenetetrahydrofolate + Ammonia + CO2 + NADH + H+ (R01221, EC 1.4.1.27). Catalysed by glycine cleavage system P protein (glycine dehydrogenase): gcvP; dihydrolipoyl dehydrogenase: lpdA; glycine cleavage system T protein (aminomethyltransferase): gcvT; glycine cleavage system H protein: gcvH (K6301_07580).

Reaction sequence 4 (genes listed for only part of it):
1) L-Aspartate => 4-Phospho-L-aspartate. ATP + L-Aspartate <=> ADP + 4-Phospho-L-aspartate (R00480, EC 2.7.2.4). Catalysed by aspartate kinase: K6301_12995.
2) 4-Phospho-L-aspartate => L-Aspartate 4-semialdehyde. Reaction R02291.
3) L-Aspartate 4-semialdehyde <=> L-Homoserine. Reaction R01773 or R01775.
4) L-Homoserine => O-Phospho-L-homoserine. ATP + L-Homoserine <=> ADP + O-Phospho-L-homoserine (R01771, EC 2.7.1.39). Catalysed by homoserine kinase type II: K6301_02870.
5) O-Phospho-L-homoserine => L-Threonine. O-Phospho-L-homoserine + H2O <=> L-Threonine + Orthophosphate (R01466, EC 4.2.3.1). Catalysed by threonine synthase: thrC (K6301_02940).

Further reactions:
N(alpha)-Acetyl-L-2,4-diaminobutyrate => L-2,4-Diaminobutanoate. N(alpha)-Acetyl-L-2,4-diaminobutyrate + H2O <=> L-2,4-Diaminobutanoate + Acetate (R09801, EC 3.5.1.125). Catalysed by N2-acetyl-L-2,4-diaminobutanoate deacetylase: doeB (K6301_18980).
Betaine aldehyde => Betaine. Betaine aldehyde + NAD+ + H2O <=> Betaine + NADH + 2 H+ (R02565, EC 1.2.1.8). Catalysed by betaine-aldehyde dehydrogenase: betB (K6301_03250).
Betaine aldehyde => Betaine. Betaine aldehyde + NADP+ + H2O <=> Betaine + NADPH + 2 H+ (R02566, EC 1.2.1.8). Catalysed by betaine-aldehyde dehydrogenase: betB.
(2S,3S)-2-Acetamido-3-hydroxy-4-aminobutyrate => 4-Amino-L-allothreonine. (2S,3S)-2-Acetamido-3-hydroxy-4-aminobutyrate + H2O <=> 4-Amino-L-allothreonine + Acetate (R13639, EC 3.5.1.125). Catalysed by N2-acetyl-L-2,4-diaminobutanoate deacetylase: doeB.
Glycine => 5-Aminolevulinate. Succinyl-CoA + Glycine <=> 5-Aminolevulinate + CoA + CO2 (R00830, EC 2.3.1.37). Catalysed by 5-aminolevulinate synthase: hemA (K6301_13120).
L-Threonine => 2-Oxobutanoate. L-Threonine <=> 2-Oxobutanoate + Ammonia (R00996, EC 4.3.1.19). Catalysed by threonine dehydratase: ilvA, eutB.
L-Threonine => L-2-Amino-3-oxobutanoic acid. L-Threonine + NAD+ <=> L-2-Amino-3-oxobutanoic acid + NADH + H+ (R01465, EC 1.1.1.103). Catalysed by threonine 3-dehydrogenase: tdh (K6301_09865).
L-Serine => Phosphatidylserine. CDP-diacylglycerol + L-Serine <=> CMP + Phosphatidylserine (R01800, EC 2.7.8.8). Catalysed by CDP-diacylglycerol---serine O-phosphatidyltransferase: pssA (K6301_04605).
L-Serine => L-Tryptophan. L-Serine + Indoleglycerol phosphate <=> L-Tryptophan + D-Glyceraldehyde 3-phosphate + H2O (R02722, EC 4.2.1.20). Catalysed by tryptophan synthase alpha chain: trpA (K6301_15050); tryptophan synthase beta chain: trpB (K6301_15045).

This pathway is Glycine, serine and threonine metabolism - Shinella oryzae.
KEGG pathway soj00260
Class: Metabolism > Amino acid metabolism

Modules complete in this genome:
Serine biosynthesis, glycerate-3P => serine (M00020)
Glycine cleavage system (M00621)
Betaine degradation, bacteria, betaine => pyruvate (M00975)
Ectoine degradation, ectoine => aspartate (M00919)
